Valine, leucine, and isoleucine metabolism in Leptospira noguchii serovar Panama str CZ214
Subsystem of EMBL GEMs Leptospira noguchii serovar Panama str CZ214, a genome-scale metabolic model of Leptospira noguchii serovar Panama str CZ214. It holds 16 reactions and 13 genes.
The model file names no subsystems; reactions are grouped by the subsystem or pathway that their identifiers have in BiGG, VMH, KEGG or MetaCyc, so a group may be only a fragment of its pathway.

reaction | equation | compartment | EC | gene rule | PMID
DHAD1: Dihydroxy-acid dehydratase (2,3-dihydroxy-3-methylbutanoate) | (R)-2,3-Dihydroxy-3-methylbutanoate → 3-Methyl-2-oxobutanoate + H2O | cytosol | 4.2.1.9 | WP_020980334.1 | -
IPPS: 2-isopropylmalate synthase | 3-Methyl-2-oxobutanoate + Acetyl-CoA + H2O → 3-Carboxy-3-hydroxy-4-methylpentanoate + Coenzyme A + H+ | cytosol | 2.3.3.13 | WP_017213916.1 or WP_020981080.1 or WP_061231591.1 | -
IPPMIb: 2-isopropylmalate hydratase | 2-Isopropylmaleate + H2O ⇌ 3-Carboxy-3-hydroxy-4-methylpentanoate | cytosol | 4.2.1.33 | WP_017214875.1 or (WP_017214875.1 and WP_017214876.1) | -
VALTA: Valine transaminase | 2-Oxoglutarate + L-Valine ⇌ 3-Methyl-2-oxobutanoate + L-Glutamate | cytosol | 2.6.1.6 | WP_020980097.1 | -
VPAMTr: Valine-pyruvate aminotransferase | 3-Methyl-2-oxobutanoate + L-Alanine → Pyruvate + L-Valine | cytosol | 2.6.1.66 | WP_020980124.1 | -
ACHBS: 2-aceto-2-hydroxybutanoate synthase | 2-Oxobutanoate + H+ + Pyruvate → (S)-2-Aceto-2-hydroxybutanoate + CO2 | cytosol | 2.2.1.6 | (WP_002146836.1 and WP_002177473.1) or (WP_002146836.1 and WP_020980939.1) | -
KARA2: Ketol-acid reductoisomerase (2-Acetolactate) | (S)-2-Aceto-2-hydroxybutanoate + H+ + Nicotinamide adenine dinucleotide phosphate - reduced ⇌ (R)-2,3-Dihydroxy-3-methylpentanoate + Nicotinamide adenine dinucleotide phosphate | cytosol | 1.1.1.86 | WP_002176822.1 | -
DHAD2: Dihydroxy-acid dehydratase (2,3-dihydroxy-3-methylpentanoate) | (R)-2,3-Dihydroxy-3-methylpentanoate → (S)-3-Methyl-2-oxopentanoate + H2O | cytosol | 4.2.1.9 | WP_020980334.1 | -
ILETA: Isoleucine transaminase | 2-Oxoglutarate + L-Isoleucine ⇌ (S)-3-Methyl-2-oxopentanoate + L-Glutamate | cytosol | 2.6.1.42 | WP_020980097.1 | -
LEUTA: Leucine transaminase | 2-Oxoglutarate + L-Leucine ⇌ 4-Methyl-2-oxopentanoate + L-Glutamate | cytosol | 2.6.1.67 | WP_020980097.1 | -
LEUTAi: Leucine transaminase (irreversible) | 4-Methyl-2-oxopentanoate + L-Glutamate → 2-Oxoglutarate + L-Leucine | cytosol | 2.6.1.67 | WP_020980097.1 | -
ACLS: Acetolactate synthase | H+ + 2 Pyruvate → (S)-2-Acetolactate + CO2 | cytosol | 2.2.1.6 | (WP_002146836.1 and WP_002177473.1) or (WP_002146836.1 and WP_020980939.1) | -
KARA1: Ketol-acid reductoisomerase (2,3-dihydroxy-3-methylbutanoate) | (R)-2,3-Dihydroxy-3-methylbutanoate + Nicotinamide adenine dinucleotide phosphate ⇌ (S)-2-Acetolactate + H+ + Nicotinamide adenine dinucleotide phosphate - reduced | cytosol | 1.1.1.86 | WP_002176822.1 | -
IPMD: 3-isopropylmalate dehydrogenase | 3-Carboxy-2-hydroxy-4-methylpentanoate + Nicotinamide adenine dinucleotide → 3-Carboxy-4-methyl-2-oxopentanoate + H+ + Nicotinamide adenine dinucleotide - reduced | cytosol | 1.1.1.85 | WP_002176625.1 | -
OMCDC: 2-Oxo-4-methyl-3-carboxypentanoate decarboxylation | 3-Carboxy-4-methyl-2-oxopentanoate + H+ → 4-Methyl-2-oxopentanoate + CO2 | cytosol | 1.1.1.85 | WP_002176625.1 (can also be spontaneous) | -
IPPMIa: 3-isopropylmalate dehydratase | 3-Carboxy-2-hydroxy-4-methylpentanoate ⇌ 2-Isopropylmaleate + H2O | cytosol | 4.2.1.33 | WP_017214875.1 or (WP_017214875.1 and WP_017214876.1) | -